# Tm9sf3
Organism: Mus musculus (translated from human by orthology)
Identifier: Q9ET30
Protein name: Transmembrane 9 superfamily member 3

Regulation collected from pathway and interaction resources:
1. Foxp3 (Forkhead box protein P3) regulates transcription of Tm9sf3 [HTRIdb; PMID 20554955]